A KEGG organism pathway
Organism: Kaistella faecalis (Prokaryotes > Bacteria > Bacteroidota > Kaistella)
Projected from a reference pathway through KEGG orthologs, so not all of it need apply to this organism.

Reaction sequence 1 (genes listed for only part of it):
1) UDP-N-acetyl-alpha-D-glucosamine => UDP-3-O-(3-hydroxytetradecanoyl)-N-acetylglucosamine. (3R)-3-Hydroxytetradecanoyl-[acyl-carrier protein] + UDP-N-acetyl-alpha-D-glucosamine <=> Acyl-carrier protein + UDP-3-O-(3-hydroxytetradecanoyl)-N-acetylglucosamine (R04567, EC 2.3.1.129). Catalysed by UDP-N-acetylglucosamine acyltransferase: lpxA (LL667_09200).
2) UDP-3-O-(3-hydroxytetradecanoyl)-N-acetylglucosamine => UDP-3-O-(3-hydroxytetradecanoyl)-D-glucosamine. UDP-3-O-(3-hydroxytetradecanoyl)-N-acetylglucosamine + H2O <=> UDP-3-O-(3-hydroxytetradecanoyl)-D-glucosamine + Acetate (R04587, EC 3.5.1.108). Catalysed by UDP-3-O-[3-hydroxymyristoyl] N-acetylglucosamine deacetylase / 3-hydroxyacyl-[acyl-carrier-protein] dehydratase: LL667_09195.
3) UDP-3-O-(3-hydroxytetradecanoyl)-D-glucosamine => UDP-2,3-bis(3-hydroxytetradecanoyl)glucosamine. UDP-3-O-(3-hydroxytetradecanoyl)-D-glucosamine + (3R)-3-Hydroxytetradecanoyl-[acyl-carrier protein] <=> UDP-2,3-bis(3-hydroxytetradecanoyl)glucosamine + Acyl-carrier protein (R04550, EC 2.3.1.191). Catalysed by UDP-3-O-[3-hydroxymyristoyl] glucosamine N-acyltransferase: lpxD (LL667_09190), LL667_09210.
4) UDP-2,3-bis(3-hydroxytetradecanoyl)glucosamine => Lipid X. UDP-2,3-bis(3-hydroxytetradecanoyl)glucosamine + H2O <=> UMP + Lipid X (R04549, EC 3.6.1.54). Catalysed by UDP-2,3-diacylglucosamine hydrolase: LL667_03270.
5) UDP-2,3-bis(3-hydroxytetradecanoyl)glucosamine + Lipid X => Lipid A disaccharide. UDP-2,3-bis(3-hydroxytetradecanoyl)glucosamine + Lipid X <=> UDP + Lipid A disaccharide (R04606, EC 2.4.1.182). Catalysed by lipid-A-disaccharide synthase: lpxB (LL667_04845).
6) Lipid A disaccharide => 2,3,2'3'-Tetrakis(3-hydroxytetradecanoyl)-D-glucosaminyl-1,6-beta-D-glucosamine 1,4'-bisphosphate. ATP + Lipid A disaccharide <=> ADP + 2,3,2'3'-Tetrakis(3-hydroxytetradecanoyl)-D-glucosaminyl-1,6-beta-D-glucosamine 1,4'-bisphosphate (R04657, EC 2.7.1.130). Catalysed by tetraacyldisaccharide 4'-kinase: lpxK (LL667_04380).
7) 2,3,2'3'-Tetrakis(3-hydroxytetradecanoyl)-D-glucosaminyl-1,6-beta-D-glucosamine 1,4'-bisphosphate => 3-Deoxy-D-manno-octulosonyl-lipid IV(A). 2,3,2'3'-Tetrakis(3-hydroxytetradecanoyl)-D-glucosaminyl-1,6-beta-D-glucosamine 1,4'-bisphosphate + CMP-3-deoxy-D-manno-octulosonate <=> 3-Deoxy-D-manno-octulosonyl-lipid IV(A) + CMP (R04658, EC 2.4.99.12). Catalysed by 3-deoxy-D-manno-octulosonic-acid transferase: LL667_05500.
8) 3-Deoxy-D-manno-octulosonyl-lipid IV(A) => KDO2-lipid IVA. 3-Deoxy-D-manno-octulosonyl-lipid IV(A) + CMP-3-deoxy-D-manno-octulosonate <=> KDO2-lipid IVA + CMP (R05074, EC 2.4.99.13). Catalysed by 3-deoxy-D-manno-octulosonic-acid transferase: LL667_05500.
9) KDO2-lipid IVA => Lauroyl-KDO2-lipid IV(A). Dodecanoyl-[acyl-carrier protein] + KDO2-lipid IVA <=> Lauroyl-KDO2-lipid IV(A) + Acyl-carrier protein (R05146, EC 2.3.1.241). Catalysed by Kdo2-lipid IVA lauroyltransferase/acyltransferase: LL667_10900.
10) Lauroyl-KDO2-lipid IV(A) => KDO2-lipid A. Reaction R05075. No gene is listed for this step.

Further reactions:
  D-Arabinose 5-phosphate => 3-Deoxy-D-manno-octulosonate 8-phosphate. 3-Deoxy-D-manno-octulosonate 8-phosphate + Orthophosphate <=> Phosphoenolpyruvate + D-Arabinose 5-phosphate + H2O (R03254, EC 2.5.1.55). Catalysed by 2-dehydro-3-deoxyphosphooctonate aldolase (KDO 8-P synthase): kdsA (LL667_00735).
  3-Deoxy-D-manno-octulosonate 8-phosphate => 3-Deoxy-D-manno-octulosonate. 3-Deoxy-D-manno-octulosonate 8-phosphate + H2O <=> 3-Deoxy-D-manno-octulosonate + Orthophosphate (R03350, EC 3.1.3.45). Catalysed by 3-deoxy-D-manno-octulosonate 8-phosphate phosphatase (KDO 8-P phosphatase): LL667_06810.
  3-Deoxy-D-manno-octulosonate => CMP-3-deoxy-D-manno-octulosonate. CTP + 3-Deoxy-D-manno-octulosonate <=> Diphosphate + CMP-3-deoxy-D-manno-octulosonate (R03351, EC 2.7.7.38). Catalysed by 3-deoxy-manno-octulosonate cytidylyltransferase (CMP-KDO synthetase): kdsB (LL667_01330).
  Octadecanoyl-[acyl-carrier protein] + H. pylori KDO2-lipid IVA <=> Stearoyl-KDO2-lipid IVA + Acyl-carrier protein (R12193, EC 2.3.1.-). Catalysed by Kdo2-lipid IVA lauroyltransferase/acyltransferase: LL667_10900.
  D-Arabinose 5-phosphate <=> D-Ribulose 5-phosphate (R01530, EC 5.3.1.13). Catalysed by arabinose-5-phosphate isomerase: LL667_02235.
  3-Deoxy-D-manno-octulosonyl-lipid IV(A) + CMP-3-deoxy-D-manno-octulosonate <=> Di[3-deoxy-D-manno-octulosonyl]-lipid IV(A) + CMP (R06285, EC 2.4.99.13). Catalysed by 3-deoxy-D-manno-octulosonic-acid transferase: LL667_05500.

This pathway is Lipopolysaccharide biosynthesis - Kaistella faecalis.
KEGG pathway cfae00540
Class: Metabolism > Glycan biosynthesis and metabolism

Lipopolysaccharide (LPS) is the major component of the outer membrane of Gram-negative bacteria consisting of three domains: a hydrophobic anchor called lipid A, a non-repeating core oligosaccharide (OS) and a repetitive glycan polymer called O-antigen or O-polysaccharide (O-PS). The enzymes for the biosynthesis of lipid A are well conserved among Gram-negative bacterial species. The core OS connecting lipid A with O-antigen is divided into inner and outer parts. Five core types, K-12 and R1-R4, are identified in Escherichia coli, with the common inner part composed of Kdo (ketodeoxyoctulosonic acid) and Hep (heptose) residues and the outer part made of various sugar residues. O-antigen is the most variable part used for serotyping of pathogenic Escherichia coli, where about 170 types are known. All three domains are involved in toxicity, pathogenicity, antimicrobial resistance and other activities.
